Lipoprotein biosynthesis (N-acyl transfer) in Kingella oralis ATCC 51147

Class: Protein modification. Proteins placed by automatic annotation (unreviewed entries).

Member: apolipoprotein N-acyltransferase (EC 2.3.1.269). Genes: lnt (GCWU000324_00232, C4GHA0)
  N-terminal S-1,2-diacyl-sn-glyceryl-L-cysteinyl-[lipoprotein] + a glycerophospholipid = N-acyl-S-1,2-diacyl-sn-glyceryl-L-cysteinyl-[lipoprotein] + a 2-acyl-sn-glycero-3-phospholipid + H(+) [RHEA:48228]
